CDP-diacylglycerol biosynthesis in Pseudomyxococcus hansupus

Class: Phospholipid metabolism. Proteins placed by automatic annotation (unreviewed entries).

Sub-pathway: CDP-diacylglycerol from sn-glycerol 3-phosphate
Step 1 of 3: glycerol-3-phosphate 1-O-acyltransferase (EC 2.3.1.15). Genes: A176_003660 (A0A0H4WYQ3)
  sn-glycerol 3-phosphate + an acyl-CoA = a 1-acyl-sn-glycero-3-phosphate + CoA [RHEA:15325]
Step 2 of 3: 1-acylglycerol-3-phosphate O-acyltransferase (EC 2.3.1.51). Genes: A176_001362 (A0A0H4WSX4), A176_002955 (A0A0H4WWR6), A176_003617 (A0A0H4WZA8)
  a 1-acyl-sn-glycero-3-phosphate + an acyl-CoA = a 1,2-diacyl-sn-glycero-3-phosphate + CoA [RHEA:19709]
Step 3 of 3: phosphatidate cytidylyltransferase (EC 2.7.7.41). Genes: A176_004483 (A0A0H4WVZ9)
  a 1,2-diacyl-sn-glycero-3-phosphate + CTP + H(+) = a CDP-1,2-diacyl-sn-glycerol + diphosphate [RHEA:16229]
